Organism: Companilactobacillus nuruki. Proteins placed by automatic annotation (unreviewed entries).

Member: N-acetylglucosaminyldiphosphoundecaprenol N-acetyl-beta-D-mannosaminyltransferase (EC 2.4.1.187). Genes: CBP76_09230 (A0A2N7AT58)
  UDP-N-acetyl-alpha-D-mannosamine + N-acetyl-alpha-D-glucosaminyl-di-trans,octa-cis-undecaprenyl diphosphate = N-acetyl-beta-D-mannosaminyl-(1->4)-N-acetyl-alpha-D-glucosaminyl di-trans,octa-cis-undecaprenyl diphosphate + UDP + H(+) [RHEA:16053]

Pathway: teichoic acid biosynthesis (cell wall biogenesis) in Companilactobacillus nuruki.
